A KEGG organism pathway
Organism: Microcystis ichthyoblabe (Prokaryotes > Bacteria > Cyanobacteriota > Microcystis)
Derived from the reference map by orthology, which does not show that the pathway is active here.
Only part of this genome's gene assignments is listed here.

[Reactions]
Acetyl-CoA <=> Acetyl phosphate. Acetyl-CoA + Orthophosphate <=> CoA + Acetyl phosphate (R00230, EC 2.3.1.8). Catalysed by phosphate acetyltransferase: pta (ACQY1Y_15420).

This pathway is Taurine and hypotaurine metabolism - Microcystis ichthyoblabe.
KEGG pathway micd00430
Class: Metabolism > Metabolism of other amino acids

[Modules complete in this genome]
Phosphate acetyltransferase-acetate kinase pathway, acetyl-CoA => acetate (M00579)
